MapMan bin: Protein modification > phosphorylation > CMGC protein kinase superfamily > protein kinase (CLK/LAMMER)
Species: Oryza sativa Japonica Group
Database: MapMan bin assignment (MapMan store resource 541)
Identifier: 18.4.3.2
Parent bin: Protein modification > phosphorylation > CMGC protein kinase superfamily

Genes assigned to this bin (3):
- LOC4327372 (serine/threonine-protein kinase AFC1)
- LOC4326374 (serine/threonine-protein kinase AFC3)
- LOC4352182 (serine/threonine-protein kinase AFC2)
